Alanine and aspartate metabolism in Pediococcus acidilactici ERR2221299
Subsystem of AGORA2 Pediococcus acidilactici ERR2221299, a genome-scale metabolic model of Pediococcus acidilactici ERR2221299, version 2.01. It holds 6 reactions and 7 genes.
Reactions are grouped by the subsystem they have in other AGORA2 strains.

1. Alanine dehydrogenase (EC 1.4.1.1) (ALAD_R)
   L-alanine + H2O + NAD+ <-> H+ + NADH + Ammonium + Pyruvate  (cytoplasm)
   Genes: ERR2221299.contigs.RAST.CDS.18 or ERR2221299.contigs.RAST.CDS.999

2. Alanine Racemase (ALAR), EC 5.1.1.1
   L-alanine <-> D-alanine  (cytoplasm)
   Genes: ERR2221299.contigs.RAST.CDS.1411

3. D-alanine--D-alanine ligase (EC 6.3.2.4) (ALAALA)
   2 D-alanine + ATP -> ADP + D-Alanyl-D-alanine + H+ + phosphate  (cytoplasm)

4. asparagine synthetase (ASNS2), EC 6.3.1.1
   L-aspartate + ATP + Ammonium -> AMP + L-asparagine + H+ + Diphosphate  (cytoplasm)
   Genes: ERR2221299.contigs.RAST.CDS.350

5. L-Asparagine Amidohydrolase / Cyanoamino Acid Metabolism / Nitrogen Metabolism Ec:3.5.1.1 Ec:3.5.1.38 (r0127)
   L-asparagine + H2O -> L-aspartate + Ammonium  (cytoplasm)
   Genes: ERR2221299.contigs.RAST.CDS.348

6. Aspartate Transaminase (ASPTA), EC 2.6.1.1
   2-Oxoglutarate + L-aspartate <-> L-glutamate + Oxaloacetate  (cytoplasm)
   Genes: ERR2221299.contigs.RAST.CDS.1731 or ERR2221299.contigs.RAST.CDS.1303